Organism: Amycolatopsis lurida NRRL 2430. Proteins placed by automatic annotation (unreviewed entries).

Sub-pathway: L-leucine from 3-methyl-2-oxobutanoate
Step 1 of 4: 2-isopropylmalate synthase (EC 2.3.3.13). Genes: leuA (BB31_23120, A0A2P2FQB8)
  3-methyl-2-oxobutanoate + acetyl-CoA + H2O = (2S)-2-isopropylmalate + CoA + H(+) [RHEA:21524]
Step 2 of 4: 3-isopropylmalate dehydratase (EC 4.2.1.33). Genes: leuC (BB31_34030, A0A2P2FJ95), leuD (BB31_34035, A0A2P2FJB1)
  (2R,3S)-3-isopropylmalate = (2S)-2-isopropylmalate [RHEA:32287]
Step 3 of 4: 3-isopropylmalate dehydrogenase (EC 1.1.1.85). Genes: leuB (BB31_25280, A0A2P2FP32)
  (2R,3S)-3-isopropylmalate + NAD(+) = 4-methyl-2-oxopentanoate + CO2 + NADH [RHEA:32271]
Step 4 of 4: branched-chain-amino-acid transaminase (EC 2.6.1.42). Genes: BB31_35965 (A0A2P2FIG1)
  L-isoleucine + 2-oxoglutarate = (S)-3-methyl-2-oxopentanoate + L-glutamate [RHEA:24801]
  L-leucine + 2-oxoglutarate = 4-methyl-2-oxopentanoate + L-glutamate [RHEA:18321]
  L-valine + 2-oxoglutarate = 3-methyl-2-oxobutanoate + L-glutamate [RHEA:24813]

Pathway: L-leucine biosynthesis (amino-acid biosynthesis) in Amycolatopsis lurida NRRL 2430.
